Pentose phosphate pathway - Corynebacterium glaucum
KEGG pathway cgv00030
Organism: Corynebacterium glaucum (Prokaryotes > Bacteria > Actinomycetota > Corynebacterium)
Derived from the reference map by orthology, which does not show that the pathway is active here.
Class: Metabolism > Carbohydrate metabolism

[Pentose phosphate pathway (Pentose phosphate cycle) (module M00004, complete in this genome)]
(1) beta-D-Glucose 6-phosphate => D-Glucono-1,5-lactone 6-phosphate. beta-D-Glucose 6-phosphate + NADP+ <=> D-Glucono-1,5-lactone 6-phosphate + NADPH + H+ (R02736, EC 1.1.1.363, 1.1.1.49). Catalysed by glucose-6-phosphate 1-dehydrogenase: zwf (CGLAU_06685). Alternatively: beta-D-Glucose 6-phosphate + NAD+ <=> D-Glucono-1,5-lactone 6-phosphate + NADH + H+ (R10907, EC 1.1.1.363). Catalysed by glucose-6-phosphate 1-dehydrogenase: zwf.
(2) D-Glucono-1,5-lactone 6-phosphate => 6-Phospho-D-gluconate. D-Glucono-1,5-lactone 6-phosphate + H2O <=> 6-Phospho-D-gluconate (R02035, EC 3.1.1.31). Catalysed by 6-phosphogluconolactonase: pgl (CGLAU_06695).
(3) 6-Phospho-D-gluconate => D-Ribulose 5-phosphate. 6-Phospho-D-gluconate + NADP+ <=> D-Ribulose 5-phosphate + CO2 + NADPH + H+ (R01528, EC 1.1.1.44). Catalysed by 6-phosphogluconate dehydrogenase: gndA (CGLAU_06265). Alternatively: 6-Phospho-D-gluconate + NAD+ <=> D-Ribulose 5-phosphate + CO2 + NADH + H+ (R10221, EC 1.1.1.343). Catalysed by 6-phosphogluconate dehydrogenase: gndA.
(4) D-Ribulose 5-phosphate <=> D-Xylulose 5-phosphate (R01529, EC 5.1.3.1). Catalysed by ribulose-phosphate 3-epimerase: rpe (CGLAU_06765).
(5) From the product of step 3: D-Ribulose 5-phosphate <=> D-Ribose 5-phosphate. D-Ribose 5-phosphate <=> D-Ribulose 5-phosphate (R01056, EC 5.3.1.6). Catalysed by ribose 5-phosphate isomerase B: rpiB (CGLAU_09900).
(6) D-Ribose 5-phosphate + D-Xylulose 5-phosphate <=> Sedoheptulose 7-phosphate + D-Glyceraldehyde 3-phosphate. Sedoheptulose 7-phosphate + D-Glyceraldehyde 3-phosphate <=> D-Ribose 5-phosphate + D-Xylulose 5-phosphate (R01641, EC 2.2.1.1). Catalysed by transketolase: tkt (CGLAU_06675).
(7) Sedoheptulose 7-phosphate + D-Glyceraldehyde 3-phosphate <=> D-Erythrose 4-phosphate + D-Fructose 6-phosphate (R08575, EC 2.2.1.2). Catalysed by transaldolase: tal (CGLAU_06680).
(8) D-Erythrose 4-phosphate + D-Xylulose 5-phosphate <=> D-Fructose 6-phosphate + D-Glyceraldehyde 3-phosphate. D-Fructose 6-phosphate + D-Glyceraldehyde 3-phosphate <=> D-Erythrose 4-phosphate + D-Xylulose 5-phosphate (R01067, EC 2.2.1.1). Catalysed by transketolase: tkt.
(9) D-Fructose 6-phosphate <=> alpha-D-Glucose 6-phosphate. alpha-D-Glucose 6-phosphate <=> D-Fructose 6-phosphate (R13199, EC 5.3.1.9). Catalysed by glucose-6-phosphate isomerase: pgi (CGLAU_03665).
(10) alpha-D-Glucose 6-phosphate <=> beta-D-Glucose 6-phosphate (R02739, EC 5.3.1.9). Catalysed by glucose-6-phosphate isomerase: pgi.

[Formaldehyde assimilation, ribulose monophosphate pathway (module M00345, partly present)]
(1) D-Ribulose 5-phosphate + Formaldehyde <=> D-arabino-Hex-3-ulose 6-phosphate. Reaction R05338. No gene is listed for this step.
(2) D-arabino-Hex-3-ulose 6-phosphate <=> D-Fructose 6-phosphate. Reaction R05339. No gene is listed for this step.
(3) D-Fructose 6-phosphate => D-Fructose 1,6-bisphosphate. ATP + D-Fructose 6-phosphate <=> ADP + D-Fructose 1,6-bisphosphate (R00756, EC 2.7.1.11). Catalysed by ATP-dependent phosphofructokinase / diphosphate-dependent phosphofructokinase: pfkA (CGLAU_05535).
(4) D-Fructose 1,6-bisphosphate <=> D-Glyceraldehyde 3-phosphate. D-Fructose 1,6-bisphosphate <=> Glycerone phosphate + D-Glyceraldehyde 3-phosphate (R01068, EC 4.1.2.13). Catalysed by fructose-bisphosphate aldolase, class II: fba (CGLAU_11075).

[Further reactions]
  D-Ribose 5-phosphate <=> 5-Phospho-alpha-D-ribose 1-diphosphate. ATP + D-Ribose 5-phosphate <=> AMP + 5-Phospho-alpha-D-ribose 1-diphosphate (R01049, EC 2.7.6.1). Catalysed by ribose-phosphate pyrophosphokinase: prs (CGLAU_04190).
  D-Fructose 6-phosphate <=> D-Fructose 1,6-bisphosphate. Diphosphate + D-Fructose 6-phosphate <=> Orthophosphate + D-Fructose 1,6-bisphosphate (R00764, EC 2.7.1.90). Catalysed by ATP-dependent phosphofructokinase / diphosphate-dependent phosphofructokinase: pfkA.
  D-Fructose 1,6-bisphosphate => D-Fructose 6-phosphate. D-Fructose 1,6-bisphosphate + H2O <=> D-Fructose 6-phosphate + Orthophosphate (R00762, EC 3.1.3.11). Catalysed by fructose-1,6-bisphosphatase II: glpX (CGLAU_04420).
  alpha-D-Glucose 6-phosphate <=> beta-D-Fructose 6-phosphate (R02740, EC 5.3.1.9). Catalysed by glucose-6-phosphate isomerase: pgi.
  D-Ribose <=> D-Ribose 5-phosphate. ATP + D-Ribose <=> ADP + D-Ribose 5-phosphate (R01051, EC 2.7.1.15). Catalysed by ribokinase: rbsK (CGLAU_08825).
  alpha-D-Ribose 1-phosphate <=> D-Ribose 5-phosphate (R01057, EC 5.4.2.2). Catalysed by phosphoglucomutase: pgm (CGLAU_10290).
  Deoxyribose <=> 2-Deoxy-D-ribose 5-phosphate. 2-Deoxy-D-ribose 5-phosphate + ADP <=> Deoxyribose + ATP (R02750, EC 2.7.1.15). Catalysed by ribokinase: rbsK.

[Modules complete in this genome]
  Pentose phosphate pathway (Pentose phosphate cycle) (M00004)
  PRPP biosynthesis, ribose-5P => PRPP (M00005)
  Pentose phosphate pathway, oxidative phase, glucose-6P => ribulose-5P (M00006)
  Pentose phosphate pathway, non-oxidative phase, fructose-6P => ribose-5P (M00007)
